Subunit: NT5DC3
Organism: Homo sapiens

Predicted complexes listed under this subunit:
NT5DC3, NT5DC2 [hu.MAP3]